# Photosynthesis > photophosphorylation > chlororespiration > NADH dehydrogenase-like (NDH) complex > subcomplex B > component PnsB4/NDF6

Organism: Asparagus officinalis
Source: MapMan bin assignment (PLAZA 5.0)

Genes assigned to this bin (1):
- evm.TU.AsparagusV1_03.100.V1.1

Identifier: 1.1.8.1.3.4
Parent bin: Photosynthesis > photophosphorylation > chlororespiration > NADH dehydrogenase-like (NDH) complex > subcomplex B
